Organism: Trochodendron aralioides
Source: MapMan bin assignment (PLAZA 5.0)

Genes assigned to this bin (1):
- TAR633G2597

MapMan bin: Protein homeostasis > autophagy > phagophore expansion > membrane shuttling > ATG9-transport factor (ATG27)
Identifier: 19.3.3.5.2
Parent bin: Protein homeostasis > autophagy > phagophore expansion > membrane shuttling
